7-cyano-7-deazaguanine biosynthesis in Xaviernesmea oryzae

Class: Purine metabolism. Proteins placed by automatic annotation (unreviewed entries).

Member: 7-cyano-7-deazaguanine synthase (EC 6.3.4.20). Genes: queC (BJF93_08670, A0A1Q9B101)
  7-carboxy-7-carbaguanine + NH4(+) + 2 ATP = 7-cyano-7-carbaguanine + 2 AMP + 2 diphosphate + 2 H(+) [RHEA:27982]
